Organism: Jiulongibacter sediminis. Proteins placed by automatic annotation (unreviewed entries).

Sub-pathway: D-ribose 5-phosphate from beta-D-ribopyranose
Step 2 of 2: ribokinase (EC 2.7.1.15). Genes: rbsK (AFM12_18155, A0A0P7C497)
  D-ribose + ATP = D-ribose 5-phosphate + ADP + H(+) [RHEA:13697]

Pathway: D-ribose degradation (carbohydrate metabolism) in Jiulongibacter sediminis.
